Riboflavin biosynthesis in Thermoanaerobacter siderophilus SR4

Class: Cofactor biosynthesis. Proteins placed by automatic annotation (unreviewed entries).

Sub-pathway: 2-hydroxy-3-oxobutyl phosphate from D-ribulose 5-phosphate
Step 1 of 1: 3,4-dihydroxy-2-butanone-4-phosphate synthase (EC 4.1.99.12); GTP cyclohydrolase II (EC 3.5.4.25). Genes: ribBA (ThesiDRAFT1_1281, I8QYP6)
  D-ribulose 5-phosphate = (2S)-2-hydroxy-3-oxobutyl phosphate + formate + H(+) [RHEA:18457]
  GTP + 4 H2O = 2,5-diamino-6-hydroxy-4-(5-phosphoribosylamino)-pyrimidine + formate + 2 phosphate + 3 H(+) [RHEA:23704]

Sub-pathway: 5-amino-6-(D-ribitylamino)uracil from GTP
Step 2 of 4: diaminohydroxyphosphoribosylaminopyrimidine deaminase (EC 3.5.4.26); 5-amino-6-(5-phosphoribosylamino)uracil reductase (EC 1.1.1.193). Genes: ThesiDRAFT1_1279 (I9KTP9)
  2,5-diamino-6-hydroxy-4-(5-phosphoribosylamino)-pyrimidine + H2O + H(+) = 5-amino-6-(5-phospho-D-ribosylamino)uracil + NH4(+) [RHEA:21868]
  5-amino-6-(5-phospho-D-ribitylamino)uracil + NADP(+) = 5-amino-6-(5-phospho-D-ribosylamino)uracil + NADPH + H(+) [RHEA:17845]

Sub-pathway: riboflavin from 2-hydroxy-3-oxobutyl phosphate and 5-amino-6-(D-ribitylamino)uracil
Step 1 of 2: 6,7-dimethyl-8-ribityllumazine synthase (EC 2.5.1.78). Genes: ribH (ThesiDRAFT1_1282, I9KTG3)
  (2S)-2-hydroxy-3-oxobutyl phosphate + 5-amino-6-(D-ribitylamino)uracil = 6,7-dimethyl-8-(1-D-ribityl)lumazine + phosphate + 2 H2O + H(+) [RHEA:26152]
